# Cylindrospermopsis raciborskii KLL07

Carbohydrate-active enzymes of this genome, by CAZy family (locus or protein name [GenBank protein]).
Taxonomy ID: 683357
Lineage: cellular organisms; Bacteria; Bacillati; Cyanobacteriota/Melainabacteria group; Cyanobacteriota; Cyanophyceae; Nostocales; Aphanizomenonaceae; Cylindrospermopsis; Cylindrospermopsis raciborskii
Glycoside Hydrolases (GH) in 16 proteins; GlycosylTransferases (GT) in 59 proteins; Carbohydrate Esterases (CE) in 3 proteins; Carbohydrate-Binding Modules (CBM) in 4 proteins

GH3
  L3I90_06370 (NagZ) [UJS05846.1]
GH13
  L3I90_08815 [UJS03241.1]
  L3I90_04305 [UJS05466.1]
GH15+CBM20
  L3I90_01060 [UJS04886.1]
GH23
  L3I90_10460 [UJS03543.1]
GH38
  L3I90_06190 [UJS05814.1]
GH57
  L3I90_11185 [UJS03679.1]
  L3I90_06590 [UJS05887.1]
  L3I90_01740 [UJS05007.1]
GH77
  L3I90_08000 (MalQ) [UJS06143.1]
GH100
  L3I90_03210 [UJS05276.1]
GH102
  L3I90_07615 [UJS06072.1]
  L3I90_01465 [UJS04960.1]
GH116
  L3I90_11925 [UJS03821.1]
GHnc
  L3I90_03840 [UJS05389.1]
GT1
  L3I90_08710 [UJS03223.1]
  L3I90_11555 [UJS03750.1]
GT2
  L3I90_09500 [UJS03368.1]
  L3I90_10910 (fragment) [UJS03624.1]
  L3I90_11780 [UJS03794.1]
  L3I90_09495 [UJS03367.1]
  L3I90_09515 [UJS03371.1]
  L3I90_15745 [UJS04502.1]
  L3I90_12280 [UJS03890.1]
  L3I90_11820 [UJS03802.1]
  L3I90_15385 [UJS04436.1]
  L3I90_11880 [UJS03813.1]
  L3I90_11830 [UJS03804.1]
  L3I90_05265 [UJS05647.1]
  L3I90_06440 [UJS05858.1]
  L3I90_05050 (fragment) [UJS05609.1]
  L3I90_07110 [UJS05979.1]
  L3I90_05320 (fragment) [UJS05657.1]
  L3I90_05310 [UJS05655.1]
  L3I90_05415 [UJS05676.1]
GT4
  L3I90_11805 [UJS03799.1]
  L3I90_11860 [UJS03810.1]
  L3I90_11825 [UJS03803.1]
  L3I90_11515 [UJS03742.1]
  L3I90_08590 [UJS03200.1]
  L3I90_08970 [UJS03270.1]
  L3I90_05295 (fragment) [UJS05652.1]
  L3I90_08580 [UJS06245.1]
  L3I90_01815 [UJS05020.1]
  L3I90_02715 [UJS05180.1]
  L3I90_13275 [UJS06372.1]
  L3I90_03565 [UJS05341.1]
  L3I90_05240 [UJS05644.1]
  L3I90_12565 [UJS06362.1]
  L3I90_08035 [UJS06150.1]
  L3I90_02825 [UJS05202.1]
  L3I90_08040 [UJS06151.1]
GT5
  L3I90_11240 (GlgA) [UJS03690.1]
  L3I90_09345 (GlgA) [UJS03338.1]
GT9
  L3I90_04060 [UJS05424.1]
GT11
  L3I90_05465 [UJS05686.1]
GT19
  L3I90_02490 (LpxB) [UJS05137.1]
GT26
  L3I90_14600 [UJS04295.1]
GT28
  L3I90_08665 (MurG) [UJS03214.1]
GT32
  L3I90_08775 [UJS03234.1]
GT35
  L3I90_07340 (GlgP) [UJS06023.1]
GT39
  L3I90_06530 [UJS05876.1]
GT51
  L3I90_16065 [UJS04561.1]
  L3I90_06820 [UJS05926.1]
  L3I90_06955 [UJS05952.1]
GT119
  L3I90_02995 (RodA) [UJS05234.1]
  L3I90_09905 [UJS03441.1]
GT121
  L3I90_01900 [UJS05036.1]
GTnc
  L3I90_16365 [UJS04614.1]
  L3I90_16355 [UJS04612.1]
  L3I90_09565 [UJS03381.1]
  L3I90_01810 [UJS05019.1]
  L3I90_05270 [UJS05648.1]
  L3I90_05150 (PseG) [UJS05627.1]
CE4
  L3I90_16410 [UJS04621.1]
CE9
  L3I90_09320 (NagA) [UJS03334.1]
CE11
  L3I90_02505 (LpxC) [UJS05140.1]
CBM48+GH13
  L3I90_12330 (GlgB) [UJS03897.1]
CBM50
  L3I90_12905 [UJS03997.1]
  L3I90_06655 [UJS06321.1]